A KEGG organism pathway
Organism: Pseudobdellovibrio exovorus (Prokaryotes > Bacteria > Bdellovibrionota > Pseudobdellovibrio)
Genes are placed on KEGG's reference pathway by orthology. The organism may not use every step.
Only part of this genome's gene assignments is listed here.

## Reactions
L-Alanine <=> D-Alanine (R00401, EC 5.1.1.1). Catalysed by alanine racemase: A11Q_1975.
D-Glutamate => UDP-N-acetylmuramoyl-L-alanyl-D-glutamate. ATP + UDP-N-acetylmuramoyl-L-alanine + D-Glutamate <=> ADP + Orthophosphate + UDP-N-acetylmuramoyl-L-alanyl-D-glutamate (R02783, EC 6.3.2.9). Catalysed by UDP-N-acetylmuramoylalanine--D-glutamate ligase: A11Q_2016.
L-Glutamate <=> D-Glutamate (R00260, EC 5.1.1.3). Catalysed by glutamate racemase: A11Q_1131.
D-Phenylalanine => Phenylpyruvate. D-Phenylalanine + H2O + Quinone <=> Phenylpyruvate + Ammonia + Hydroquinone (R01374, EC 1.4.5.1). Catalysed by D-amino-acid dehydrogenase: A11Q_1045.
LL-2,6-Diaminoheptanedioate <=> meso-2,6-Diaminoheptanedioate (R02735, EC 5.1.1.7). Catalysed by diaminopimelate epimerase: A11Q_58.
meso-2,6-Diaminoheptanedioate => L-Lysine. meso-2,6-Diaminoheptanedioate <=> L-Lysine + CO2 (R00451, EC 4.1.1.20). Catalysed by diaminopimelate decarboxylase: A11Q_1129.

The pathway described above: D-Amino acid metabolism - Pseudobdellovibrio exovorus
KEGG pathway bex00470
Class: Metabolism > Metabolism of other amino acids
